Butanoate metabolism - Polynucleobacter wuianus
KEGG pathway pwu00650
Organism: Polynucleobacter wuianus (Prokaryotes > Bacteria > Betaproteobacteria > Polynucleobacter)
Derived from the reference map by orthology, which does not show that the pathway is active here.
Class: Metabolism > Carbohydrate metabolism

[Ketone body biosynthesis, acetyl-CoA => acetoacetate/3-hydroxybutyrate/acetone (module M00088, partly present)]
(1) Acetyl-CoA <=> Acetoacetyl-CoA. 2 Acetyl-CoA <=> CoA + Acetoacetyl-CoA (R00238, EC 2.3.1.9). Catalysed by acetyl-CoA C-acetyltransferase: A8O14_02305, A8O14_05405.
(2) Acetoacetyl-CoA + Acetyl-CoA => (S)-3-Hydroxy-3-methylglutaryl-CoA. Reaction R01978. No gene is listed for this step.
(3) (S)-3-Hydroxy-3-methylglutaryl-CoA => Acetoacetate + Acetyl-CoA. (S)-3-Hydroxy-3-methylglutaryl-CoA <=> Acetyl-CoA + Acetoacetate (R01360, EC 4.1.3.4). Catalysed by hydroxymethylglutaryl-CoA lyase: A8O14_08850.
(4) Acetoacetate <=> (R)-3-Hydroxybutanoate. (R)-3-Hydroxybutanoate + NAD+ <=> Acetoacetate + NADH + H+ (R01361, EC 1.1.1.30). Catalysed by 3-hydroxybutyrate dehydrogenase: A8O14_03250.
(5) From the product of step 3: Acetoacetate => Acetone. Reaction R01366. No gene is listed for this step.

[Further reactions]
  Succinate semialdehyde => Succinate. Succinate semialdehyde + NAD+ + H2O <=> Succinate + NADH + H+ (R00713, EC 1.2.1.16). Catalysed by succinate-semialdehyde dehydrogenase / glutarate-semialdehyde dehydrogenase: gabD (A8O14_01405).
  Succinate semialdehyde => Succinate. Succinate semialdehyde + NADP+ + H2O <=> Succinate + NADPH + H+ (R00714, EC 1.2.1.16, 1.2.1.79). Catalysed by succinate-semialdehyde dehydrogenase / glutarate-semialdehyde dehydrogenase: gabD.
  Acetoacetate <=> Acetoacetyl-CoA. Succinyl-CoA + Acetoacetate <=> Succinate + Acetoacetyl-CoA (R00410, EC 2.8.3.5). Catalysed by 3-oxoacid CoA-transferase subunit A: A8O14_04515; 3-oxoacid CoA-transferase subunit B: A8O14_04520.
  Succinate <=> Fumarate. Quinone + Succinate <=> Hydroquinone + Fumarate (R02164, EC 1.3.5.1). Catalysed by succinate dehydrogenase flavoprotein subunit: A8O14_04305; succinate dehydrogenase iron-sulfur subunit: A8O14_04310; succinate dehydrogenase cytochrome b subunit: A8O14_04295; succinate dehydrogenase membrane anchor subunit: A8O14_04300; succinate dehydrogenase flavoprotein subunit: A8O14_02420; succinate dehydrogenase iron-sulfur subunit: A8O14_02395; succinate dehydrogenase subunit C: A8O14_02400; succinate dehydrogenase subunit D: A8O14_02405.
  (R)-Malate <=> Pyruvate. (R)-Malate + NAD+ <=> Pyruvate + CO2 + NADH + H+ (R00215, EC 1.1.1.83). Catalysed by tartrate dehydrogenase/decarboxylase / D-malate dehydrogenase: A8O14_03665, A8O14_04835.
  Pyruvate => (S)-2-Acetolactate. (S)-2-Acetolactate + CO2 <=> 2 Pyruvate (R00226, EC 2.2.1.6). Catalysed by acetolactate synthase I/II/III large subunit: A8O14_04670, A8O14_05605; acetolactate synthase I/III small subunit: A8O14_04675.
  Crotonoyl-CoA <=> (S)-3-Hydroxybutanoyl-CoA. (S)-3-Hydroxybutanoyl-CoA <=> Crotonoyl-CoA + H2O (R03026, EC 4.2.1.17). Catalysed by enoyl-CoA hydratase: A8O14_00835.
  (S)-3-Hydroxybutanoyl-CoA <=> Acetoacetyl-CoA. (S)-3-Hydroxybutanoyl-CoA + NADP+ <=> Acetoacetyl-CoA + NADPH + H+ (R01976, EC 1.1.1.157). Catalysed by 3-hydroxybutyryl-CoA dehydrogenase: A8O14_04255, A8O14_06835, A8O14_08035.
  (R)-3-Hydroxybutanoyl-CoA <=> Acetoacetyl-CoA. (R)-3-Hydroxybutanoyl-CoA + NADP+ <=> Acetoacetyl-CoA + NADPH + H+ (R01977, EC 1.1.1.36). Catalysed by acetoacetyl-CoA reductase: A8O14_05420.
  (R)-3-Hydroxybutanoyl-CoA <=> Poly-beta-hydroxybutyrate. n (R)-3-Hydroxybutanoyl-CoA <=> Poly-beta-hydroxybutyrate + n CoA (R04254, EC 2.3.1.304). Catalysed by poly[(R)-3-hydroxyalkanoate] polymerase subunit PhaC: A8O14_05425.
  Poly-beta-hydroxybutyrate <=> (R)-3-((R)-3-Hydroxybutanoyloxy)butanoate. Poly-beta-hydroxybutyrate + H2O <=> Poly[(R)-3-hydroxybutanoate]x + (R)-3-((R)-3-Hydroxybutanoyloxy)butanoate (R05118, EC 3.1.1.75). Catalysed by poly(3-hydroxybutyrate) depolymerase: A8O14_02330, A8O14_06600.

[Compounds on the reference map, across all species]
Pyruvate; Acetyl-CoA; L-Glutamate; 2-Oxoglutarate; Succinate; Succinyl-CoA; Fumarate; Methanol; Butanoyl-CoA; Acetoacetate; Acetone; Succinate semialdehyde; Butanoic acid; Acetoacetyl-CoA; 4-Aminobutanoate; (S)-3-Hydroxy-3-methylglutaryl-CoA; (R)-Malate; Diacetyl; (R)-Acetoin; Crotonoyl-CoA; 4-Hydroxybutanoic acid; (R)-3-Hydroxybutanoate; (S)-3-Hydroxybutanoyl-CoA; Maleic acid; Butanal; (S)-Acetoin; Propan-2-ol; Vinylacetyl-CoA; Glutaconyl-1-CoA; Butanoylphosphate; 2-Hydroxyglutarate; (R,R)-Butane-2,3-diol; (S,S)-Butane-2,3-diol; 2-Hydroxyglutaryl-CoA; (R)-3-Hydroxybutanoyl-CoA; (R)-3-((R)-3-Hydroxybutanoyloxy)butanoate; (S)-2-Acetolactate; 1-Butanol; Poly-beta-hydroxybutyrate; 3-Butynoate; 3-Butyn-1-al; 3-Butyn-1-ol; 4-Hydroxybutyryl-CoA; Methyl acetate; meso-2,3-Butanediol; Propane; Butane

[Related pathways]
  Glycolysis / Gluconeogenesis; Citrate cycle (TCA cycle); Alanine, aspartate and glutamate metabolism; Arginine and proline metabolism; Pyruvate metabolism; Vitamin B6 metabolism
